Organism: Prunus mume
Source: PlantRegMap
Method: promoter motif matches that lie in conserved elements or pass the FunTFBS conservation filter

Targets with a functional binding site (FunTFBS) (29):
LOC103318645, LOC103321526, LOC103323147, LOC103323608, LOC103324496, LOC103324823, LOC103324976, LOC103325695, LOC103327142, LOC103327255, LOC103327397, LOC103328421, LOC103329707, LOC103329794, LOC103329950, LOC103332747, LOC103334106, LOC103334626, LOC103335959, LOC103336537, LOC103336881, LOC103337327, LOC103337495, LOC103338150, LOC103339145,
LOC103341129, LOC103343015, LOC103343186, LOC107880907

Targets with a motif in a conserved element (305):
LOC103321457, LOC103320104, LOC103323769, LOC103329779, LOC103333810, LOC103342348, LOC103319447, LOC103337874, LOC103324947, LOC103318573, LOC103326039, LOC103321176, LOC103326394, LOC103333807, LOC103323893, LOC103337829, LOC103338329, LOC103319140, LOC103336782, LOC103337929, LOC103323742, LOC103329234, LOC103320364, LOC103332503, LOC103322107,
LOC107880114, LOC103325339, LOC103330861, LOC107880405, LOC103318835, LOC103330275, LOC103325444, LOC103331219, LOC103337786, LOC103337951, LOC103341775, LOC103343897, LOC103338274, LOC103330123, LOC103340442, LOC103335682, LOC103339846, LOC103329959, LOC103319418, LOC103323527, LOC103341880, LOC103323897, LOC103335521, LOC103336842, LOC103337224,
LOC103327268, LOC103337219, LOC103321875, LOC103341871, LOC103327112, LOC103318925, LOC103329572, LOC103328052, LOC103338203, LOC103319535, LOC103329539, LOC103340322, LOC103325106, LOC103338440, LOC103342365, LOC103332060, LOC103332211, LOC103339536, LOC103334335, LOC103329025, LOC103328042, LOC103324967, LOC103324547, LOC103324072, LOC103333564,
LOC103330395, LOC103332976, LOC103336946, LOC103336794, LOC103338492, LOC103335294, LOC103322838, LOC103342250, LOC103324951, LOC103321986, LOC103325014, ndhJ, LOC103332042, LOC103337574, LOC103339586, LOC103343136, LOC103322397, LOC103338659, LOC103319426, LOC103331975, LOC103318739, LOC103338294, LOC103343195, LOC103324991, LOC103321855,
LOC107881745, LOC103341969, LOC103320111, LOC103342977, LOC103326687, LOC103338923, LOC103332138, LOC103326682, LOC103325447, LOC103323528, LOC103337798, TRNAR-CCU, LOC103341511, LOC103339974, LOC103319375, LOC103325063, LOC103327864, LOC103340524, LOC103330791, LOC103318589, LOC103325182, LOC103322026, LOC103332585, LOC103321102, LOC103321988,
LOC103335295, LOC103334905, LOC103331214, LOC103332566, LOC103321256, LOC103336797, LOC103321104, LOC103325837, LOC103329399, LOC103342664, LOC103321033, LOC103327639, LOC103326491, LOC103328756, LOC103330469, LOC103332081, LOC103337209, LOC103325796, LOC103337717, LOC103340450, LOC103321679, LOC103323102, LOC103332978, LOC103334586, LOC103342228,
LOC103331239, LOC103341442, LOC103321157, LOC103342406, LOC103326556, LOC103320478, LOC103343329, LOC103320254, LOC103342373, LOC103344582, LOC103337479, LOC103336233, LOC103342143, LOC103333302, LOC103337662, LOC103339798, TRNAD-GUC, LOC103334304, LOC103324857, LOC103342808, LOC103344672, LOC103332492, LOC103321334, LOC103339707, LOC103329169,
LOC103340440, LOC103340934, LOC103323798, LOC103343499, LOC103337108, LOC103339015, LOC103329238, LOC103324417, LOC103329109, LOC103327781, LOC103337212, LOC103318623, LOC103341515, LOC103327605, LOC103339720, LOC103331342, LOC103319772, LOC107880078, LOC103334587, LOC103319557, LOC103340444, LOC103341319, LOC103320220, LOC103339418, LOC103334988,
LOC103321842, LOC103337756, LOC103326510, LOC103329622, LOC103336805, LOC103324449, LOC103319807, LOC103328310, LOC103341982, LOC103326077, LOC103322430, LOC103336058, LOC103342980, LOC103324911, LOC103320476, LOC103326128, LOC103320553, LOC103333549, LOC103322980, LOC103337475, LOC103325836, LOC103321239, LOC103318991, LOC103330621, LOC103329575,
LOC103323564, LOC103337864, LOC103332696, LOC103338751, LOC103320053, LOC103330209, LOC103326692, LOC103339662, LOC103333034, LOC103331937, LOC103330811, LOC103328402, LOC103339852, LOC103320027, LOC103341967, LOC103333311, LOC103333780, LOC103335139, LOC103328453, LOC103332320, LOC103332079, LOC103325560, LOC107881222, LOC103328021, LOC103318955,
LOC103334222, LOC103331513, LOC103341885, LOC103320551, LOC103338366, LOC103341456, LOC103323039, LOC103344035, LOC103335241, LOC103324061, LOC103320632, LOC103342484, LOC103320173, LOC103342903, LOC103322658, LOC103339762, LOC103336681, LOC103339785, LOC103342876, LOC103326829, LOC103330963, LOC103337953, LOC103319473, LOC103329534, LOC103341333,
LOC103341247, LOC103321420, LOC103343514, LOC103333466, LOC103320859, LOC103325344, LOC103334886, LOC103337602, LOC107881755, LOC103327547, LOC103337460, LOC103319492, LOC103333567, LOC103325486, LOC103338027, LOC103322914, LOC103320559, LOC103338713, LOC103325485, LOC103340551, LOC103331698, LOC103335165, LOC103333181, LOC103338279, LOC103332269,
LOC103341078, LOC103320359, LOC103340583, LOC103328937, LOC103338151

Regulon: LOC103338514 targets
Product: myb-related protein 306-like
